Leifsonia xyli subsp. cynodontis DSM 46306
==========================================

Carbohydrate-active enzymes of this genome, by CAZy family (locus or protein name [GenBank protein]).
Taxonomy ID: 1389489
Lineage: cellular organisms; Bacteria; Bacillati; Actinomycetota; Actinomycetes; Micrococcales; Microbacteriaceae; Leifsonia; Leifsonia xyli; Leifsonia xyli subsp. cynodontis
Glycoside Hydrolases (GH) in 35 proteins; GlycosylTransferases (GT) in 38 proteins; Carbohydrate Esterases (CE) in 1 proteins; Carbohydrate-Binding Modules (CBM) in 5 proteins

GH2
  O159_01610 [AGW40415.1]
  O159_08390 (fragment) [AGW40990.1]
GH3
  O159_27230 [AGW42619.1]
  O159_25990 (fragment) [AGW42518.1]
GH13
  O159_12960 [AGW41373.1]
  O159_25440 [AGW42475.1]
  O159_02570 [AGW40486.1]
  O159_10590 [AGW41166.1]
  O159_10630 (fragment) [AGW41168.1]
GH15
  O159_17840 [AGW41820.1]
GH20
  O159_06170 [AGW40804.1]
GH25
  O159_03040 [AGW40527.1]
  O159_05150 [AGW40710.1]
  O159_08180 [AGW40972.1]
  O159_12210 [AGW41300.1]
  O159_17070 [AGW41750.1]
  O159_25060 [AGW42440.1]
  O159_12080 (fragment) [AGW41292.1]
  O159_26220 (fragment) [AGW42534.1]
GH26
  O159_27910 (fragment) [AGW42677.1]
GH28
  O159_04410 [AGW40638.1]
  O159_18300 (fragment) [AGW41855.1]
  O159_25000 [AGW42436.1]
GH38
  O159_27970 [AGW42683.1]
  O159_00550 (fragment) [AGW40329.1]
GH43
  O159_03230 [AGW40544.1]
GH63
  O159_20500 (fragment) [AGW42040.1]
GH130
  O159_17940 [AGW41830.1]
GH136
  O159_17290 [AGW41771.1]
GH171
  O159_11520 (fragment) [AGW41238.1]
GHnc
  O159_10510 [AGW41158.1]
GT2
  O159_03000 [AGW40523.1]
  O159_05270 [AGW40722.1]
  O159_05050 [AGW40701.1]
  O159_05080 [AGW40704.1]
  O159_05260 [AGW40721.1]
  O159_08310 [AGW40984.1]
  O159_08990 [AGW41036.1]
  O159_24200 [AGW42367.1]
  O159_27890 [AGW42675.1]
  O159_28290 [AGW42707.1]
  O159_28440 [AGW42718.1]
  O159_04230 [AGW40628.1]
  O159_15590 [AGW41610.1]
  O159_23590 (fragment) [AGW42320.1]
GT4
  O159_12980 [AGW41375.1]
  O159_21500 [AGW42129.1]
  O159_05230 [AGW40718.1]
  O159_05000 [AGW40696.1]
  O159_04650 [AGW40661.1]
  O159_07230 [AGW40897.1]
  O159_12910 [AGW41368.1]
  O159_13870 [AGW41453.1]
  O159_24750 [AGW42411.1]
  O159_06070 (fragment) [AGW40794.1]
GT20
  O159_17770 [AGW41815.1]
GT26
  O159_24730 [AGW42410.1]
GT28
  O159_16300 [AGW41679.1]
GT39
  O159_07430 [AGW40916.1]
GT51
  O159_28330 [AGW42709.1]
  O159_01690 [AGW40419.1]
  O159_20800 [AGW42063.1]
  O159_23750 [AGW42334.1]
GT83
  O159_24720 [AGW42409.1]
GT119
  O159_19410 [AGW41958.1]
  O159_00290 [AGW40310.1]
GTnc
  O159_08970 [AGW41034.1]
  O159_05060 [AGW40702.1]
  O159_06370 [AGW40817.1]
CE9
  O159_05890 [AGW40778.1]
CBM13
  O159_14220 [AGW41485.1]
CBM48+GH13
  O159_25450 [AGW42476.1]
  O159_10580 [AGW41165.1]
  O159_25460 [AGW42477.1]
CBM50+CBM50+GH184
  O159_16420 [AGW41691.1]